Alpha-ribazole biosynthesis in Nonomuraea soli

Class: Nucleoside biosynthesis. Proteins placed by automatic annotation (unreviewed entries).

Sub-pathway: alpha-ribazole from 5,6-dimethylbenzimidazole
Step 1 of 2: nicotinate-nucleotide--dimethylbenzimidazole phosphoribosyltransferase (EC 2.4.2.21). Genes: cobT (HNR30_004854, A0A7W0CLS4)
  5,6-dimethylbenzimidazole + nicotinate beta-D-ribonucleotide = alpha-ribazole 5'-phosphate + nicotinate + H(+) [RHEA:11196]
